Hydrogen sulfide biosynthesis in Stanieria cyanosphaera PCC 7437

Class: Sulfur metabolism. Proteins placed by automatic annotation (unreviewed entries).

Sub-pathway: sulfite from sulfate
Step 1 of 3: sulfate adenylyltransferase (EC 2.7.7.4). Genes: sat (Sta7437_2110, K9XSS9)
  sulfate + ATP + H(+) = adenosine 5'-phosphosulfate + diphosphate [RHEA:18133]
Step 2 of 3: adenylyl-sulfate kinase (EC 2.7.1.25). Genes: cysC (Sta7437_0661, K9XQC5)
  adenosine 5'-phosphosulfate + ATP = 3'-phosphoadenylyl sulfate + ADP + H(+) [RHEA:24152]
Step 3 of 3: phosphoadenylyl-sulfate reductase (thioredoxin) (EC 1.8.4.8). Genes: cysH (Sta7437_4193, K9Y053)
  [thioredoxin]-disulfide + sulfite + adenosine 3',5'-bisphosphate + 2 H(+) = [thioredoxin]-dithiol + 3'-phosphoadenylyl sulfate [RHEA:11724]
